Glycerophospholipid metabolism in Phaeobacter gallaeciensis

Class: Membrane lipid metabolism. Proteins placed by automatic annotation (unreviewed entries).

Member: glycerol-3-phosphate dehydrogenase [NAD(P)(+)] (EC 1.1.1.94); glycerol-3-phosphate dehydrogenase (NAD(+)) (EC 1.1.1.8). Genes: gpsA (JL2886_02285, A0A1B0ZSN3)
  sn-glycerol 3-phosphate + NAD(+) = dihydroxyacetone phosphate + NADH + H(+) [RHEA:11092]
  sn-glycerol 3-phosphate + NADP(+) = dihydroxyacetone phosphate + NADPH + H(+) [RHEA:11096]
